Methionine biosynthesis in Lentisphaeria bacterium

Genome GCA_022009855.1 (Other_Bacteria); 4 of 10 orthologous groups present.

- ThrA, Homoserine dehydrogenase (COG0460; EC 1.1.1.3): L6W00_11085 (UKI33903.1, 430 aa)
  (1) L-homoserine + NAD(+) = L-aspartate 4-semialdehyde + NADH + H(+). (2) L-homoserine + NADP(+) = L-aspartate 4-semialdehyde + NADPH + H(+)
- MET17, O-acetylhomoserine sulfhydrylase (COG2873; EC 2.5.1.49): L6W00_05265 (UKI32941.1, 425 aa)
  O-acetyl-L-homoserine + methanethiol = L-methionine + acetate + H(+)
- MetH1, Methionine synthase I (cobalamin-dependent), methyltransferase domain (COG0646; EC 2.1.1.13): L6W00_23800 (UKI30868.1, 128 aa), L6W00_25840 (UKI31204.1, 338 aa)
  (6S)-5-methyl-5,6,7,8-tetrahydrofolate + L-homocysteine = (6S)-5,6,7,8-tetrahydrofolate + L-methionine
- MetH2, Methionine synthase I, cobalamin-binding domain (COG1410; EC 2.1.1.13): L6W00_23795 (UKI30867.1, 527 aa)
  (6S)-5-methyl-5,6,7,8-tetrahydrofolate + L-homocysteine = (6S)-5,6,7,8-tetrahydrofolate + L-methionine
Not found in this genome: MetA (COG1897), MetC (COG0626), MET2 (COG2021), MetE (COG0620), MetK (COG0192), MetK2 (COG1812)
